# C5-Branched dibasic acid metabolism - Streptococcus parauberis
KEGG pathway stk00660
Organism: Streptococcus parauberis (Prokaryotes > Bacteria > Bacilli > Streptococcus)
Projected from a reference pathway through KEGG orthologs, so not all of it need apply to this organism.
Class: Metabolism > Carbohydrate metabolism

Reactions
Pyruvate => (S)-2-Acetolactate. (S)-2-Acetolactate + CO2 <=> 2 Pyruvate (R00226, EC 2.2.1.6). Catalysed by acetolactate synthase I/II/III large subunit: alsS (STP_0965).
(S)-2-Acetolactate => (R)-Acetoin. (S)-2-Acetolactate <=> (R)-Acetoin + CO2 (R02948, EC 4.1.1.5). Catalysed by acetolactate decarboxylase: aldB (STP_0964).
